Protoheme biosynthesis in Chlamydomonas schloesseri

Class: Porphyrin-containing compound metabolism. Proteins placed by automatic annotation (unreviewed entries).

Sub-pathway: protoheme from protoporphyrin-IX
Step 1 of 1: protoporphyrin ferrochelatase (EC 4.98.1.1). Genes: HYH02_009722 (A0A835TBS2)
  heme b + 2 H(+) = protoporphyrin IX + Fe(2+) [RHEA:22584]
